# Mannose type O-glycan biosynthesis - Bombus huntii (Hunt bumble bee)
KEGG pathway bhun00515
Organism: Bombus huntii (Hunt bumble bee) (Eukaryotes > Animals > Insects > Hymenoptera)
Genes are placed on KEGG's reference pathway by orthology. The organism may not use every step.
Class: Metabolism > Glycan biosynthesis and metabolism

[Reactions]
Dolichyl phosphate D-mannose + [Protein]-L-serine => (Man)1 (Ser/Thr)1. Dolichyl phosphate D-mannose + [Protein]-L-serine <=> Dolichyl phosphate + G13027 (R07620, EC 2.4.1.109). Catalysed by dolichyl-phosphate-mannose-protein mannosyltransferase: twisted (126872035).
(GalNAc)1 (GlcNAc)1 (Man)1 (Rib-ol)1 (P)2 (Ser/Thr)1 => (GalNAc)1 (GlcNAc)1 (Man)1 (Rib-ol)2 (P)3 (Ser/Thr)1. G13093 + CDP-ribitol <=> G13094 + CMP (R12295, EC 2.7.8.-). Catalysed by fukutin-related protein: 126871156.
(GalNAc)1 (GlcNAc)1 (Man)1 (Rib-ol)2 (Xyl)1 (P)3 (Ser/Thr)1 => (GalNAc)1 (GlcA)1 (GlcNAc)1 (Man)1 (Rib-ol)2 (Xyl)1 (P)3 (Ser/Thr)1. G13095 + UDP-D-glucuronate <=> G13096 + UDP (R12296, EC 2.4.1.-). Catalysed by beta-1,4-glucuronyltransferase 1: 126874837, 126875009.
(GalNAc)1 (GlcA)1 (GlcNAc)1 (Man)1 (Rib-ol)2 (Xyl)1 (P)3 (Ser/Thr)1 => (GalNAc)1 (GlcA)1 (GlcNAc)1 (Man)1 (Rib-ol)2 (Xyl)2 (P)3 (Ser/Thr)1. G13096 + UDP-D-xylose <=> G13097 + UDP (R12297, EC 2.4.2.-). Catalysed by glycosyltransferase-like protein LARGE: 126876978.
(GalNAc)1 (GlcA)1 (GlcNAc)1 (Man)1 (Rib-ol)2 (Xyl)2 (P)3 (Ser/Thr)1 => (GalNAc)1 (GlcA)2 (GlcNAc)1 (Man)1 (Rib-ol)2 (Xyl)2 (P)3 (Ser/Thr)1. G13097 + UDP-D-glucuronate <=> G13098 + UDP (R12298, EC 2.4.1.-). Catalysed by glycosyltransferase-like protein LARGE: 126876978.
